Pathway: Nicotinate and nicotinamide metabolism - Acetivibrio thermocellus ATCC 27405
KEGG pathway cth00760
Organism: Acetivibrio thermocellus ATCC 27405 (Prokaryotes > Bacteria > Clostridia > Acetivibrio)
Derived from the reference map by orthology, which does not show that the pathway is active here.
Class: Metabolism > Metabolism of cofactors and vitamins

## NAD biosynthesis, aspartate => quinolinate => NAD (module M00115, complete in this genome)
Step 1: L-Aspartate => Iminoaspartate. L-Aspartate + Oxygen <=> Iminoaspartate + Hydrogen peroxide (R00481, EC 1.4.3.16). Catalysed by L-aspartate oxidase: Cthe_2355.
Step 2: Iminoaspartate => Quinolinate. Quinolinate + 2 H2O + Orthophosphate <=> Iminoaspartate + Glycerone phosphate (R04292, EC 2.5.1.72). Catalysed by quinolinate synthase: Cthe_2356.
Step 3: Quinolinate => Nicotinate D-ribonucleotide. Nicotinate D-ribonucleotide + Diphosphate + CO2 <=> Quinolinate + 5-Phospho-alpha-D-ribose 1-diphosphate (R03348, EC 2.4.2.19). Catalysed by nicotinate-nucleotide pyrophosphorylase (carboxylating): Cthe_2354.
Step 4: Nicotinate D-ribonucleotide <=> Deamino-NAD+. ATP + Nicotinate D-ribonucleotide <=> Diphosphate + Deamino-NAD+ (R03005, EC 2.7.7.1, 2.7.7.18). Catalysed by nicotinate-nucleotide adenylyltransferase: Cthe_1241; HTH-type transcriptional regulator, transcriptional repressor of NAD biosynthesis genes: Cthe_2778.
Step 5: Deamino-NAD+ => NAD+. ATP + Deamino-NAD+ + L-Glutamine + H2O <=> AMP + Diphosphate + NAD+ + L-Glutamate (R00257, EC 6.3.5.1). Catalysed by NAD+ synthase (glutamine-hydrolysing): Cthe_0325.

## Further reactions
Nicotinate D-ribonucleotide <=> Nicotinate. Nicotinate D-ribonucleotide + Diphosphate + ADP + Orthophosphate <=> Nicotinate + 5-Phospho-alpha-D-ribose 1-diphosphate + ATP + H2O + H+ (R01724, EC 6.3.4.21). Catalysed by nicotinate phosphoribosyltransferase: Cthe_1177.
Nicotinate D-ribonucleoside <=> Nicotinate. Nicotinate D-ribonucleoside + Orthophosphate <=> Nicotinate + alpha-D-Ribose 1-phosphate + H+ (R02295, EC 2.4.2.1). Catalysed by purine-nucleoside phosphorylase: Cthe_1201; purine-nucleoside phosphorylase: Cthe_1575.
Deamino-NAD+ => Nicotinate D-ribonucleotide. Deamino-NAD+ + H2O <=> AMP + Nicotinate D-ribonucleotide (R03004, EC 3.6.1.9). Catalysed by nucleoside triphosphate diphosphatase: Cthe_2656.
NAD+ => Nicotinamide D-ribonucleotide. NAD+ + H2O <=> AMP + Nicotinamide D-ribonucleotide (R00103, EC 3.6.1.9). Catalysed by nucleoside triphosphate diphosphatase: Cthe_2656.
Nicotinamide D-ribonucleotide <=> NAD+. ATP + Nicotinamide D-ribonucleotide <=> Diphosphate + NAD+ (R00137, EC 2.7.7.1, 2.7.7.18). Catalysed by nicotinate-nucleotide adenylyltransferase: Cthe_1241; HTH-type transcriptional regulator, transcriptional repressor of NAD biosynthesis genes: Cthe_2778.
NAD+ => NADP+. ATP + NAD+ <=> ADP + NADP+ (R00104, EC 2.7.1.23). Catalysed by NAD+ kinase: Cthe_0816.
NAD+ => Nicotinamide. NAD+ + Histone N6-acetyl-L-lysine + H2O <=> Nicotinamide + Histone-L-lysine + O-Acetyl-ADP-ribose + H+ (R10633, EC 2.3.1.286). Catalysed by NAD-dependent protein deacetylase/lipoamidase: Cthe_0067.
NAD+ => Nicotinamide. NAD+ + Protein N6-acetyl-L-lysine + H2O <=> Nicotinamide + Protein lysine + O-Acetyl-ADP-ribose + H+ (R10634, EC 2.3.1.286). Catalysed by NAD-dependent protein deacetylase/lipoamidase: Cthe_0067.
Nicotinamide-beta-riboside <=> Nicotinamide. Nicotinamide-beta-riboside + Orthophosphate <=> Nicotinamide + alpha-D-Ribose 1-phosphate (R02294, EC 2.4.2.1). Catalysed by purine-nucleoside phosphorylase: Cthe_1201; purine-nucleoside phosphorylase: Cthe_1575.
Nicotinamide-beta-riboside => Nicotinamide D-ribonucleotide. ATP + Nicotinamide-beta-riboside <=> ADP + Nicotinamide D-ribonucleotide (R02324, EC 2.7.1.22). Catalysed by HTH-type transcriptional regulator, transcriptional repressor of NAD biosynthesis genes: Cthe_2778.

## Modules complete in this genome
NAD biosynthesis, aspartate => quinolinate => NAD (M00115)
